Cobalamin transport and metabolism - Rhipicephalus sanguineus (brown dog tick)
KEGG pathway rsan04980
Organism: Rhipicephalus sanguineus (brown dog tick) (Eukaryotes > Animals > other Arthropods > Chelicerates)
Genes are placed on KEGG's reference pathway by orthology. The organism may not use every step.
Class: Organismal Systems > Digestive system

## Interactions and regulation (reference wiring, genes placed by orthology)
* 119382701 [ZNF143_76] binds Hcf.
* 119382701 [ZNF143_76] is linked to 119377121 [THAP11] group (119377121 [THAP11], 119393172 [THAP11], 119399335 [THAP11], 119400337 [THAP11]) (relation type not given).
* Hcf induces expression of 119404023 [MMACHC].
* 119376014 [MMAB]/119391470 [MMAB] activates Cob(II)alamin by binding.
* Cobamide coenzyme activates 119396525 [MUT].
* Cobamide coenzyme binds 119382380 [MMAA].
* 119382380 [MMAA] binds 119396525 [MUT].
* Hydroxocobalamin/Cyanocobalamin/Methylcobalamin activates 119404023 [MMACHC] by binding.
* Cob(II)alamin binds 119387619 [MMADHC].
* Cob(II)alamin activates 119387619 [MMADHC] by binding.
* 119387619 [MMADHC] changes state to Cob(II)alamin.
* [Methionine synthase]-cob(II)alamin activates 119389554 [MTRR] by binding.

## Genes
* 119372121: probable lysosomal cobalamin transporter [K14617]
* 119371855: LOW QUALITY PROTEIN: lysosomal cobalamin transporter ABCD4-like [K05678; EC 7.6.2.8]
* 119386860: lysosomal cobalamin transporter ABCD4 [K05678; EC 7.6.2.8]
* 119404023: cyanocobalamin reductase / alkylcobalamin dealkylase [K14618; EC 1.16.1.6, 2.5.1.151]
* 119387619: cobalamin trafficking protein CblD [K26006]
* 119376014: corrinoid adenosyltransferase MMAB-like [K00798; EC 2.5.1.17]
* 119391470: corrinoid adenosyltransferase MMAB-like [K00798; EC 2.5.1.17]
* 119382380: methylmalonic aciduria type A protein, mitochondrial isoform X1 [K07588; EC 3.6.5.-]
* 119396525: methylmalonyl-CoA mutase, mitochondrial [K01847; EC 5.4.99.2]
* 119389554: methionine synthase reductase [K00597; EC 1.16.1.8]
* 119375018: methionine synthase-like [K00548; EC 2.1.1.13]
* 119382701: zinc finger protein 143 [K20828]
* Hcf (119396772): LOW QUALITY PROTEIN: host cell factor 1-like [K14966]
* 119377121: THAP domain-containing protein 11-like [K23211]
* 119393172: uncharacterized protein LOC119393172 [K23211]
* 119399335: uncharacterized protein LOC119399335 isoform X1 [K23211]
* 119400337: uncharacterized protein LOC119400337 [K23211]
* 119404467: peroxiredoxin 1 isoform X5 [K13279; EC 1.11.1.24]
